Histidine metabolism in Olsenella scatoligenes SK9K4
Subsystem of EMBL GEMs Olsenella scatoligenes SK9K4, a genome-scale metabolic model of Olsenella scatoligenes SK9K4. It holds 10 reactions and 10 genes.
The model file names no subsystems; reactions are grouped by the subsystem or pathway that their identifiers have in BiGG, VMH, KEGG or MetaCyc, so a group may be only a fragment of its pathway.

reaction | equation | compartment | EC | gene rule | PMID
Phosphoribosylpyrophosphate synthetase | ATP + Alpha-D-Ribose 5-phosphate <=> AMP + H+ + 5-Phospho-alpha-D-ribose 1-diphosphate | cytosol | 2.7.6.1 | WP_059052998.1 | -
ATP phosphoribosyltransferase | ATP + 5-Phospho-alpha-D-ribose 1-diphosphate => Diphosphate + 1-(5-Phosphoribosyl)-ATP | cytosol | 2.4.2.17 | WP_082667298.1 | -
Phosphoribosyl-ATP pyrophosphatase | H2O + 1-(5-Phosphoribosyl)-ATP => H+ + Diphosphate + 1-(5-Phosphoribosyl)-AMP | cytosol | 3.6.1.31 | WP_059054818.1 or WP_082667297.1 | -
Phosphoribosyl-AMP cyclohydrolase | H2O + 1-(5-Phosphoribosyl)-AMP => 1-(5-Phosphoribosyl)-5-[(5-phosphoribosylamino)methylideneamino]imidazole-4-carboxamide | cytosol | 3.5.4.19 | WP_059054818.1 or WP_082667297.1 | -
1-(5-phosphoribosyl)-5-[(5-phosphoribosylamino)methylideneamino)imidazole-4-carboxamide isomerase | 1-(5-Phosphoribosyl)-5-[(5-phosphoribosylamino)methylideneamino]imidazole-4-carboxamide <=> 5-[(5-phospho-1-deoxyribulos-1-ylamino)methylideneamino]-1-(5-phosphoribosyl)imidazole-4-carboxamide | cytosol | 5.3.1.16 | WP_059054820.1 | -
Imidazole-glycerol-3-phosphate synthase | L-Glutamine + 5-[(5-phospho-1-deoxyribulos-1-ylamino)methylideneamino]-1-(5-phosphoribosyl)imidazole-4-carboxamide => 5-Amino-1-(5-Phospho-D-ribosyl)imidazole-4-carboxamide + D-erythro-1-(Imidazol-4-yl)glycerol 3-phosphate + L-Glutamate + H+ | cytosol | 4.1.3.- | WP_059054821.1 or (WP_059054819.1 and WP_059054821.1) | -
Imidazoleglycerol-phosphate dehydratase | D-erythro-1-(Imidazol-4-yl)glycerol 3-phosphate => H2O + 3-(Imidazol-4-yl)-2-oxopropyl phosphate | cytosol | 4.2.1.19 | WP_059054822.1 | -
Histidinol-phosphate transaminase | L-Glutamate + 3-(Imidazol-4-yl)-2-oxopropyl phosphate => 2-Oxoglutarate + L-Histidinol phosphate | cytosol | 2.6.1.9 | WP_059054823.1 | -
Histidinol-phosphatase | H2O + L-Histidinol phosphate => L-Histidinol + Phosphate | cytosol | 3.1.3.15 | - | -
Histidinol dehydrogenase | H2O + L-Histidinol + 2 NAD+ => 3 H+ + L-Histidine + 2 NADH | cytosol | 1.1.1.23 | WP_082667307.1 | -